Reactions with no subsystem in Komagataella pastoris (genes given as their S. cerevisiae orthologs) (part 1 of 18)
Subsystem of ecModel (Yeast-Species-GEMs, ec_Komagataella_pastoris_GEM), a genome-scale metabolic model of Komagataella pastoris (genes given as their S. cerevisiae orthologs). It holds 3751 reactions and 794 genes.

- 4-hydroxybenzoyl-CoA + H2O -> 4-hydroxybenzoate + coenzyme A + H+ in the mitochondrion. 4-hydroxybenzoate formation, no gene assigned.
- 4-hydroxybenzoate [mitochondrion] -> 4-hydroxybenzoate [cytoplasm]. 4-hydroxybenzoate transport (reversible), no gene assigned.
- 4-hydroxybenzoate [cytoplasm] -> 4-hydroxybenzoate [mitochondrion]. 4-hydroxybenzoate transport, no gene assigned.
- coenzyme A + L-2-amino-3-oxobutanoate -> acetyl-CoA + L-glycine in the cytoplasm. glycine C-acetyltransferase, no gene assigned.
- acetyl-CoA [cytoplasm] -> acetyl-CoA [nucleus]. acetyl-CoA transport, no gene assigned.
- acetyl-CoA [nucleus] -> acetyl-CoA [cytoplasm]. acetyl-CoA transport (reversible), no gene assigned.
- acetyl-CoA + spermidine -> coenzyme A + H+ + N(1)-acetylspermidine in the cytoplasm. spermidine acetyltransferase, no gene assigned.
- acetyl-CoA + L-cysteine -> coenzyme A + H+ + N-acetyl-L-cysteine in the cytoplasm. Amino-Acid N-Acetyltransferase (reversible), no gene assigned.
- coenzyme A + H+ + N-acetyl-L-cysteine -> acetyl-CoA + L-cysteine in the cytoplasm. Amino-Acid N-Acetyltransferase, no gene assigned.
- acetyl-CoA + spermine + 6.1728e-08 prot_Q12447 -> coenzyme A + H+ + N(1)-acetylspermine in the cytoplasm. diamine transaminase (No1), encoded by PAA1.
- acetyl-CoA + [protein]-L-lysine + 2.3148e-05 prot_P39979 -> coenzyme A + H+ + [protein]-N(6)-acetyl-L-lysine in the cytoplasm. D-amino-acid N-acetyltransferase HPA3 (DNT) (EC 2.3.1.36) (EC 2.3.1.48) (Histone and other protein acetyltransferase 3) (No1), encoded by HPA3.
- coenzyme A + H+ + [protein]-N(6)-acetyl-L-lysine + 2.3148e-05 prot_P39979 -> acetyl-CoA + [protein]-L-lysine in the cytoplasm. D-amino-acid N-acetyltransferase HPA3 (DNT) (EC 2.3.1.36) (EC 2.3.1.48) (Histone and other protein acetyltransferase 3) (reversible) (No1), encoded by HPA3.
- H+ + L-cysteine + L-glycine + O-acetyl-L-homoserine + ribose-5-phosphate -> 4-methyl-5-(2-phosphonooxyethyl)thiazole + acetate + ammonium + carbon dioxide + gamma-aminobutyrate + 3 H2O + pyruvate in the cytoplasm. thiazole phosphate synthesis (ribose 5-phosphate), no gene assigned.
- acetate [cytoplasm] -> acetate [extracellular]. acetate transport, encoded by ADY2.
- acetate [extracellular] -> acetate [cytoplasm]. acetate transport (reversible), encoded by ADY2.
- acetate [cytoplasm] -> acetate [nucleus]. acetate transport, no gene assigned.
- acetate [nucleus] -> acetate [cytoplasm]. acetate transport (reversible), no gene assigned.
- acetate + H+ + Hydroquinone -> H2O + 4-hydroxyphenyl acetate in the cytoplasm. Carboxylic ester hydrolases (EC 3.1.1.-, 3.1.1.2), no gene assigned.
- acetate [cytoplasm] -> acetate [endoplasmic reticulum]. acetate transport, no gene assigned.
- acetate [endoplasmic reticulum] -> acetate [cytoplasm]. acetate transport (reversible), no gene assigned.
- acetate + L-methionine -> H2O + N(alpha)-acetyl-L-methionine in the cytoplasm. N-Acyl-Aliphatic-L-Amino Acid Amidohydrolase (reversible) (EC 3.5.1.14), no gene assigned.
- H2O + N(alpha)-acetyl-L-methionine -> acetate + L-methionine in the cytoplasm. N-Acyl-Aliphatic-L-Amino Acid Amidohydrolase (EC 3.5.1.14), no gene assigned.
- L-methionine [cytoplasm] -> L-methionine [vacuole]. L-methionine transport, vacuoluar, no gene assigned.
- L-methionine [vacuole] -> L-methionine [cytoplasm]. L-methionine transport, vacuoluar (reversible), no gene assigned.
- H+ [cytoplasm] + L-methionine [cytoplasm] -> H+ [extracellular] + L-methionine [extracellular]. L-methionine transport (reversible), encoded by GNP1 or MUP1 or MUP3.
- H+ [extracellular] + L-methionine [extracellular] -> H+ [cytoplasm] + L-methionine [cytoplasm]. L-methionine transport, encoded by GNP1 or MUP1 or MUP3.
- H2O + L-methionine + TRX1 disulphide + 3.3069e-06 prot_P40029 -> TRX1 + L-methionine (S)-S-oxide in the cytoplasm. L-methionine:thioredoxin-disulfide S-oxidoreductase (No1), encoded by MXR1.
- ATP + TRX1 -> dATP + H2O + TRX1 disulphide in the cytoplasm. ribonucleoside-triphosphate reductase (ATP), encoded by TRX2.
- dATP + H+ + H2O -> ammonium + dITP in the cytoplasm. dATP deamination, no gene assigned.
- dATP + H2O + 1.7921e-07 prot_Q04119 -> dADP + H+ + phosphate in the cytoplasm. Endopolyphosphatase (EC 3.6.1.10) (Deoxyadenosine triphosphate phosphohydrolase) (dATP phosphohydrolase) (EC 3.6.1.-) (Exopolyphosphatase) (EC 3.6.1.11) (Phosphate metabolism protein 5) (No1), encoded by PPN1.
- dADP [cytoplasm] -> dADP [nucleus]. dADP transport, no gene assigned.
- dADP [nucleus] -> dADP [cytoplasm]. dADP transport (reversible), no gene assigned.
- dADP + H+ + H2O -> ammonium + dIDP in the cytoplasm. dADP deamination, no gene assigned.
- ADP + dADP + 3.5476e-07 prot_Q12055 -> ATP + dAMP in the cytoplasm. deoxyadenylate kinase (reversible) (No1), encoded by FAP7.
- dAMP + H2O -> 2'-deoxyadenosine + phosphate in the cytoplasm. 5'-nucleotidase (dAMP), no gene assigned.
- 0.0036 dAMP + 0.0024 dCMP + 0.0024 dGMP + 0.0036 dTMP -> DNA in the cytoplasm. DNA pseudoreaction, no gene assigned.
- 55.3 ATP + 55.3 H2O + lipid + protein + carbohydrate + RNA + DNA + cofactor + ion -> 55.3 ADP + biomass + 55.3 H+ + 55.3 phosphate in the cytoplasm. biomass pseudoreaction, no gene assigned.
- ATP + dAMP + 3.1584e-07 prot_Q12055 -> ADP + dADP in the cytoplasm. deoxyadenylate kinase (No1), encoded by FAP7.
- TRX1 disulphide [cytoplasm] -> TRX1 disulphide [peroxisome]. oxidized thioredoxin transport, no gene assigned.
- TRX1 disulphide [peroxisome] -> TRX1 disulphide [cytoplasm]. oxidized thioredoxin transport (reversible), no gene assigned.
- TRX1 disulphide [cytoplasm] -> TRX1 disulphide [nucleus]. TRX1 disulphide transport, no gene assigned.
- TRX1 disulphide [nucleus] -> TRX1 disulphide [cytoplasm]. TRX1 disulphide transport (reversible), no gene assigned.
- H2O + L-methionine + TRX1 disulphide + 1.9841e-05 prot_P36088 -> TRX1 + L-Methionine S-oxide in the cytoplasm. L-methionine:oxidized-thioredoxin S-oxidoreductase (No1), encoded by YKL069W.
- CTP + TRX1 -> dCTP + H2O + TRX1 disulphide in the cytoplasm. ribonucleoside-triphosphate reductase (CTP), encoded by TRX2.
- GTP + TRX1 -> dGTP + H2O + TRX1 disulphide in the cytoplasm. ribonucleoside-triphosphate reductase (GTP), encoded by TRX2.
- dGTP + H2O -> dGDP + H+ + phosphate in the cytoplasm. nucleoside-triphosphatase (dGTP), no gene assigned.
- dGDP [cytoplasm] -> dGDP [nucleus]. dGDP transport, no gene assigned.
- dGDP [nucleus] -> dGDP [cytoplasm]. dGDP transport (reversible), no gene assigned.
- dGDP + H2O -> dGMP + H+ + phosphate in the cytoplasm. nucleoside-diphosphatase (dGDP), no gene assigned.
- dGMP + H2O -> 2'-deoxyguanosine + phosphate in the cytoplasm. 5'-nucleotidase (dGMP), no gene assigned.
- UTP + TRX1 -> dUTP + H2O + TRX1 disulphide in the cytoplasm. ribonucleoside-triphosphate reductase (UTP), encoded by TRX2.
- TRX1 [cytoplasm] -> TRX1 [peroxisome]. reduced thioredoxin transport, no gene assigned.
- TRX1 [peroxisome] -> TRX1 [cytoplasm]. reduced thioredoxin transport (reversible), no gene assigned.
- hydrogen peroxide + TRX1 + 2.9026e-07 prot_P22803 + 2.9026e-07 prot_P34760 -> 2 H2O + TRX1 disulphide in the cytoplasm. hydrogen peroxide reductase (thioredoxin) (No1), encoded by TSA1 and TRX2.
- TRX1 + L-methionine (S)-S-oxide + 3.3069e-06 prot_P40029 -> H2O + L-methionine + TRX1 disulphide in the cytoplasm. L-methionine:thioredoxin-disulfide S-oxidoreductase (reversible) (No1), encoded by MXR1.
- TRX1 + L-Methionine S-oxide + 1.9841e-05 prot_P36088 -> H2O + L-methionine + TRX1 disulphide in the cytoplasm. L-methionine:oxidized-thioredoxin S-oxidoreductase (reversible) (No1), encoded by YKL069W.
- L-Methionine S-oxide [cytoplasm] -> L-Methionine S-oxide [extracellular]. L-methionine S-oxide transport via diffusion (extracellular) (reversible), no gene assigned.
- L-Methionine S-oxide [extracellular] -> L-Methionine S-oxide [cytoplasm]. L-methionine S-oxide transport via diffusion (extracellular), no gene assigned.
- L-methionine + L-alanine -> pmet_r_4156_REV in the vacuole. Methionine aminopeptidase 2 (MAP 2) (MetAP 2) (EC 3.4.11.18) (Peptidase M) (reversible) (arm), encoded by MAP2 or MAP1.
- 1.8323e-07 prot_P38174 [cytoplasm] + pmet_r_4156_REV [vacuole] -> H2O [vacuole] + Met-Ala [vacuole]. Methionine aminopeptidase 2 (MAP 2) (MetAP 2) (EC 3.4.11.18) (Peptidase M) (reversible) (No1), encoded by MAP2.
- H+ [vacuole] + Met-Ala [vacuole] -> H+ [cytoplasm] + Met-Ala [cytoplasm]. Met-Ala transport via proton symport (cytosol to vacuole) (reversible), no gene assigned.
- H+ [cytoplasm] + Met-Ala [cytoplasm] -> H+ [vacuole] + Met-Ala [vacuole]. Met-Ala transport via proton symport (cytosol to vacuole), no gene assigned.
- H2O + Met-Ala -> pmet_r_4156 in the vacuole. Methionine aminopeptidase 2 (MAP 2) (MetAP 2) (EC 3.4.11.18) (Peptidase M) (arm), encoded by MAP2 or MAP1.
- pmet_r_4156 [vacuole] + 1.8323e-07 prot_P38174 [cytoplasm] -> L-methionine [vacuole] + L-alanine [vacuole]. Methionine aminopeptidase 2 (MAP 2) (MetAP 2) (EC 3.4.11.18) (Peptidase M) (No1), encoded by MAP2.
- H+ [vacuole] + L-alanine [vacuole] -> H+ [cytoplasm] + L-alanine [cytoplasm]. L-alanine transport in via proton symport (reversible), no gene assigned.
- L-alanine + pimeloyl-CoA -> 8-amino-7-oxononanoate + carbon dioxide + coenzyme A + 4 H+ in the cytoplasm. 8-amino-7-oxononanoate synthase, encoded by YAR069W-A or YHR214W-F.
- H+ [cytoplasm] + L-alanine [cytoplasm] -> H+ [vacuole] + L-alanine [vacuole]. L-alanine transport in via proton symport, no gene assigned.
- L-alanine [vacuole] + L-glycine [vacuole] + 8.3417e-09 prot_P14904 [cytoplasm] -> H2O [vacuole] + Ala-Gly [vacuole]. Vacuolar aminopeptidase 1 (EC 3.4.11.22) (Aminopeptidase yscI) (Leucine aminopeptidase IV) (LAPIV) (Lysosomal aminopeptidase III) (Polypeptidase) (Vacuolar aminopeptidase I) (reversible) (No1), encoded by APE1.
- H+ [vacuole] + Ala-Gly [vacuole] -> H+ [cytoplasm] + Ala-Gly [cytoplasm]. L-alanylglycine transport via proton antiport (reversible), no gene assigned.
- H+ [cytoplasm] + Ala-Gly [cytoplasm] -> H+ [vacuole] + Ala-Gly [vacuole]. L-alanylglycine transport via proton antiport, no gene assigned.
- H2O [vacuole] + Ala-Gly [vacuole] + 8.3417e-09 prot_P14904 [cytoplasm] -> L-alanine [vacuole] + L-glycine [vacuole]. Vacuolar aminopeptidase 1 (EC 3.4.11.22) (Aminopeptidase yscI) (Leucine aminopeptidase IV) (LAPIV) (Lysosomal aminopeptidase III) (Polypeptidase) (Vacuolar aminopeptidase I) (No1), encoded by APE1.
- L-leucine [vacuole] + L-alanine [vacuole] + 8.3417e-09 prot_P14904 [cytoplasm] -> H2O [vacuole] + Ala-Leu [vacuole]. Vacuolar aminopeptidase 1 (EC 3.4.11.22) (Aminopeptidase yscI) (Leucine aminopeptidase IV) (LAPIV) (Lysosomal aminopeptidase III) (Polypeptidase) (Vacuolar aminopeptidase I) (reversible) (No1), encoded by APE1.
- H+ [vacuole] + Ala-Leu [vacuole] -> H+ [cytoplasm] + Ala-Leu [cytoplasm]. Ala-Leu transport via proton symport (cytosol to vacuole) (reversible), no gene assigned.
- H+ [cytoplasm] + Ala-Leu [cytoplasm] -> H+ [vacuole] + Ala-Leu [vacuole]. Ala-Leu transport via proton symport (cytosol to vacuole), no gene assigned.
- H2O [vacuole] + Ala-Leu [vacuole] + 8.3417e-09 prot_P14904 [cytoplasm] -> L-leucine [vacuole] + L-alanine [vacuole]. Vacuolar aminopeptidase 1 (EC 3.4.11.22) (Aminopeptidase yscI) (Leucine aminopeptidase IV) (LAPIV) (Lysosomal aminopeptidase III) (Polypeptidase) (Vacuolar aminopeptidase I) (No1), encoded by APE1.
- H+ [cytoplasm] + Ala-Leu [cytoplasm] -> H+ [extracellular] + Ala-Leu [extracellular]. Ala-Leu transport via proton symport (extracellular to cytosol) (reversible), encoded by DAL5.
- H+ [extracellular] + Ala-Leu [extracellular] -> H+ [cytoplasm] + Ala-Leu [cytoplasm]. Ala-Leu transport via proton symport (extracellular to cytosol), encoded by DAL5.
- H+ [vacuole] + L-glycine [vacuole] -> H+ [cytoplasm] + L-glycine [cytoplasm]. Glycine transport (vacuole) (reversible), no gene assigned.
- L-glycine [cytoplasm] -> L-glycine [mitochondrion]. glycine transport, encoded by YMC1.
- L-glycine [mitochondrion] -> L-glycine [cytoplasm]. glycine transport (reversible), encoded by YMC1.
- D-xylulose 5-phosphate + H+ + L-cysteine + L-glycine + O-acetyl-L-homoserine -> 4-methyl-5-(2-phosphonooxyethyl)thiazole + acetate + ammonium + carbon dioxide + gamma-aminobutyrate + 3 H2O + pyruvate in the cytoplasm. thiazole phosphate synthesis (xylulose 5-phosphate), no gene assigned.
- gamma-aminobutyrate [cytoplasm] -> gamma-aminobutyrate [mitochondrion]. 4-aminobutyrate transport, no gene assigned.
- gamma-aminobutyrate [mitochondrion] -> gamma-aminobutyrate [cytoplasm]. 4-aminobutyrate transport (reversible), no gene assigned.
- H+ [cytoplasm] + pyruvate [cytoplasm] -> H+ [mitochondrion] + pyruvate [mitochondrion]. pyruvate transport, encoded by MPC1 and MPC3.
- (R)-lactate [cytoplasm] + pyruvate [mitochondrion] -> (R)-lactate [mitochondrion] + pyruvate [cytoplasm]. D-lactate/pyruvate antiport, no gene assigned.
- (R)-lactate [mitochondrion] + pyruvate [cytoplasm] -> (R)-lactate [cytoplasm] + pyruvate [mitochondrion]. D-lactate/pyruvate antiport (reversible), no gene assigned.
- (R)-lactate [cytoplasm] + H+ [cytoplasm] -> (R)-lactate [mitochondrion] + H+ [mitochondrion]. D-lactate transport, no gene assigned.
- (R)-lactate [cytoplasm] + H+ [cytoplasm] -> (R)-lactate [extracellular] + H+ [extracellular]. D-lactate transport (reversible), encoded by JEN1.
- (R)-lactate [extracellular] + H+ [extracellular] -> (R)-lactate [cytoplasm] + H+ [cytoplasm]. D-lactate transport, encoded by JEN1.
- (R)-lactate + H+ + 0.00010643 prot_Q08992 -> H2O + methylglyoxal in the cytoplasm. (R)-lactate hydro-lyase (No1), encoded by HSP32.
- H2O + methylglyoxal + 0.00010643 prot_Q08992 -> (R)-lactate + H+ in the cytoplasm. (R)-lactate hydro-lyase (reversible) (No1), encoded by HSP32.
- H+ + 2 pyruvate -> carbon dioxide + (2S)-2-acetolactate in the cytoplasm. pyruvate:pyruvate acetaldehydetransferase (decarboxylating); (S)-2-acetolactate pyruvate-lyase (carboxylating) (EC 2.2.1.6), no gene assigned.
- H+ + NADPH + (2S)-2-acetolactate -> NADP(+) + (R)-2,3-dihydroxy-3-methylbutanoate in the cytoplasm. (R)-2,3-dihydroxy-3-methylbutanoate:NADP+ oxidoreductase (isomerizing) (reversible) (EC 1.1.1.383, 1.1.1.86), no gene assigned.
- D-arabinose + NADP(+) -> D-arabinono-1,4-lactone + H+ + NADPH in the cytoplasm. D-arabinose 1-dehydrogenase (NADP) (EC 1.1.1.117), encoded by YSW1.
- D-arabinono-1,4-lactone + oxygen + 1.3291e-05 prot_P54783 -> dehydro-D-arabinono-1,4-lactone + hydrogen peroxide in the cytoplasm. D-arabinono-1,4-lactone oxidase (No1), encoded by ALO1.
- dehydro-D-arabinono-1,4-lactone + hydrogen peroxide + 1.3291e-05 prot_P54783 -> D-arabinono-1,4-lactone + oxygen in the cytoplasm. D-arabinono-1,4-lactone oxidase (reversible) (No1), encoded by ALO1.
- NADP(+) [cytoplasm] -> NADP(+) [endoplasmic reticulum]. NADP(+) transport, no gene assigned.
- NADP(+) [endoplasmic reticulum] -> NADP(+) [cytoplasm]. NADP(+) transport (reversible), no gene assigned.
- NADP(+) [cytoplasm] -> NADP(+) [endoplasmic reticulum membrane]. NADP(+) transport, cytoplasm-ER membrane, no gene assigned.
- NADP(+) [endoplasmic reticulum membrane] -> NADP(+) [cytoplasm]. NADP(+) transport, cytoplasm-ER membrane (reversible), no gene assigned.
- NADP(+) [cytoplasm] -> NADP(+) [lipid particle]. NADP(+) transport, cytoplasm-lipid particle, no gene assigned.
- NADP(+) [lipid particle] -> NADP(+) [cytoplasm]. NADP(+) transport, cytoplasm-lipid particle (reversible), no gene assigned.
- coenzyme A + NADP(+) + 3-oxopropanoate -> acetyl-CoA + carbon dioxide + NADPH in the cytoplasm. 3-Oxopropanoate:NADP+ oxidoreductase (decarboxylating, CoA-acetylating) (EC 1.2.1.-, 1.2.1.18), no gene assigned.
- NADP(+) + (R)-2,3-dihydroxy-3-methylbutanoate -> H+ + NADPH + 3-hydroxy-3-methyl-2-oxobutanoate in the cytoplasm. (R)-2,3-Dihydroxy-3-methylbutanoate:NADP+ oxidoreductase (isomerizing) (EC 1.1.1.86), no gene assigned.
- H+ + NADPH + 3-hydroxy-3-methyl-2-oxobutanoate -> NADP(+) + (R)-2,3-dihydroxy-3-methylbutanoate in the cytoplasm. (R)-2,3-Dihydroxy-3-methylbutanoate:NADP+ oxidoreductase (isomerizing) (reversible) (EC 1.1.1.86), no gene assigned.
- NADP(+) + (R)-2,3-dihydroxy-3-methylbutanoate -> H+ + NADPH + (2S)-2-acetolactate in the cytoplasm. (R)-2,3-dihydroxy-3-methylbutanoate:NADP+ oxidoreductase (isomerizing) (EC 1.1.1.383, 1.1.1.86), no gene assigned.
- NADP(+) + xylitol -> H+ + NADPH + L-xylulose in the cytoplasm. Xylitol:NADP+ 4-oxidoreductase (L-xylulose-forming) (reversible) (EC 1.1.1.10), no gene assigned.
- H+ + NADPH + L-xylulose -> NADP(+) + xylitol in the cytoplasm. Xylitol:NADP+ 4-oxidoreductase (L-xylulose-forming) (EC 1.1.1.10), no gene assigned.
- D-glucitol + NADP(+) -> H+ + NADPH + L-xylo-3-hexulose in the cytoplasm. MNXR117338 (reversible), encoded by PAS_chr1-3_0016.
- H+ + NADPH + L-xylo-3-hexulose -> D-glucitol + NADP(+) in the cytoplasm. MNXR117338, encoded by PAS_chr1-3_0016.
- D-glucitol [cytoplasm] -> D-glucitol [extracellular]. D-sorbitol transport (reversible), encoded by HXT5.
- D-glucitol [extracellular] -> D-glucitol [cytoplasm]. D-sorbitol transport, encoded by HXT5.
- NADP(+) + (S)-benzoin + 0.00010101 prot_P40580 -> H+ + NADPH + benzil in the cytoplasm. Benzil reductase ((S)-benzoin forming) IRC24 (EC 1.1.1.320) (Increased recombination centers protein 24) (No1), encoded by IRC24.
- H+ + NADPH + benzil + 0.00025961 prot_P40580 -> NADP(+) + (S)-benzoin in the cytoplasm. Benzil reductase ((S)-benzoin forming) IRC24 (EC 1.1.1.320) (Increased recombination centers protein 24) (reversible) (No1), encoded by IRC24.
- 4-aminobutanal + H2O + NADP(+) + 1.1574e-06 prot_Q04458 -> gamma-aminobutyrate + 2 H+ + NADPH in the cytoplasm. 4-Aminobutyraldehyde:NAD+ oxidoreductase (No1), encoded by HFD1.
- NADP(+) + pyridoxine + 3.655e-10 prot_Q06494 -> H+ + NADPH + pyridoxal in the cytoplasm. Pyridoxine:NADP+ 4-oxidoreductase (No1), encoded by YPR127W.
- ATP + pyridoxal + 2.1204e-06 prot_P53727 -> ADP + H+ + pyridoxal 5'-phosphate in the cytoplasm. pyridoxal kinase (No1), encoded by BUD17.
- H+ + 3 H2O + L-glutamate + phosphate + pyridoxal 5'-phosphate + 0.0021872 prot_P53824 -> D-ribulose 5-phosphate + glyceraldehyde 3-phosphate + L-glutamine in the cytoplasm. D-ribulose 5-phosphate,D-glyceraldehyde 3-phosphate pyridoxal 5-phosphate-lyase (reversible) (No1), encoded by SNZ2.
- D-ribulose 5-phosphate + glyceraldehyde 3-phosphate + L-glutamine + 0.0021872 prot_P53824 -> H+ + 3 H2O + L-glutamate + phosphate + pyridoxal 5'-phosphate in the cytoplasm. D-ribulose 5-phosphate,D-glyceraldehyde 3-phosphate pyridoxal 5-phosphate-lyase (No1), encoded by SNZ2.
- L-aspartate [mitochondrion] + L-glutamate [cytoplasm] -> L-aspartate [cytoplasm] + L-glutamate [mitochondrion]. aspartate-glutamate transporter, encoded by AGC1.
- L-aspartate [cytoplasm] + L-glutamate [peroxisome] -> L-aspartate [peroxisome] + L-glutamate [cytoplasm]. aspartate-glutamate transporter, no gene assigned.
- L-aspartate [peroxisome] + L-glutamate [cytoplasm] -> L-aspartate [cytoplasm] + L-glutamate [peroxisome]. aspartate-glutamate transporter (reversible), no gene assigned.
- H+ [cytoplasm] + L-aspartate [cytoplasm] -> H+ [extracellular] + L-aspartate [extracellular]. L-aspartate transport (reversible), encoded by GNP1 or DIP5.
- H+ [extracellular] + L-aspartate [extracellular] -> H+ [cytoplasm] + L-aspartate [cytoplasm]. L-aspartate transport, encoded by GNP1 or DIP5.
- L-glutamate [cytoplasm] -> L-glutamate [mitochondrion]. L-glutamate transport, encoded by AGC1.
- L-glutamate [cytoplasm] -> L-glutamate [nucleus]. L-glutamate transport, no gene assigned.
- L-glutamate [nucleus] -> L-glutamate [cytoplasm]. L-glutamate transport (reversible), no gene assigned.
- 2-oxobutanoate + L-glutamate -> 2-oxoglutarate + 2-aminobutanoate in the cytoplasm. 2-aminobutanoate:2-oxoglutarate aminotransferase (EC 2.6.1.42), no gene assigned.
- 2-oxoadipic acid [mitochondrion] + 2-oxoglutarate [cytoplasm] -> 2-oxoadipic acid [cytoplasm] + 2-oxoglutarate [mitochondrion]. 2-oxoadipate and 2-oxoglutarate transport, encoded by ODC1.
- 2-oxoadipic acid [cytoplasm] + 2-oxoglutarate [mitochondrion] -> 2-oxoadipic acid [mitochondrion] + 2-oxoglutarate [cytoplasm]. 2-oxoadipate and 2-oxoglutarate transport (reversible), encoded by ODC1.
- 2-oxoglutarate [cytoplasm] + citrate [mitochondrion] -> 2-oxoglutarate [mitochondrion] + citrate [cytoplasm]. AKG transporter, mitochonrial, encoded by YHM2.
- (S)-malate [cytoplasm] + 2-oxoglutarate [mitochondrion] -> (S)-malate [mitochondrion] + 2-oxoglutarate [cytoplasm]. oxoglutarate/malate exchange, encoded by ODC1.
- (S)-malate [mitochondrion] + citrate [cytoplasm] -> (S)-malate [cytoplasm] + citrate [mitochondrion]. citrate transport, encoded by CTP1.
- (S)-malate [cytoplasm] + phosphate [mitochondrion] -> (S)-malate [mitochondrion] + phosphate [cytoplasm]. malate transport, encoded by DIC1.
- (S)-malate [cytoplasm] + citrate [peroxisome] -> (S)-malate [peroxisome] + citrate [cytoplasm]. citrate/malate antiport, no gene assigned.
- (S)-malate [peroxisome] + oxaloacetate [cytoplasm] -> (S)-malate [cytoplasm] + oxaloacetate [peroxisome]. malate/oxaloacetate shuttle, no gene assigned.
- (S)-malate [cytoplasm] + citrate [mitochondrion] -> (S)-malate [mitochondrion] + citrate [cytoplasm]. citrate transport (reversible), encoded by CTP1.
- citrate [cytoplasm] + phosphoenolpyruvate [mitochondrion] -> citrate [mitochondrion] + phosphoenolpyruvate [cytoplasm]. citrate transport, encoded by CTP1.
- citrate [mitochondrion] + phosphoenolpyruvate [cytoplasm] -> citrate [cytoplasm] + phosphoenolpyruvate [mitochondrion]. citrate transport (reversible), encoded by CTP1.
- citrate [cytoplasm] + isocitrate [mitochondrion] -> citrate [mitochondrion] + isocitrate [cytoplasm]. citrate transport, encoded by CTP1.
- citrate [mitochondrion] + isocitrate [cytoplasm] -> citrate [cytoplasm] + isocitrate [mitochondrion]. citrate transport (reversible), encoded by CTP1.
- citrate [cytoplasm] + isocitrate [peroxisome] -> citrate [peroxisome] + isocitrate [cytoplasm]. citrate/isocitrate antiport, no gene assigned.
- citrate [peroxisome] + isocitrate [cytoplasm] -> citrate [cytoplasm] + isocitrate [peroxisome]. citrate/isocitrate antiport (reversible), no gene assigned.
- 2-oxoglutarate [mitochondrion] + citrate [cytoplasm] -> 2-oxoglutarate [cytoplasm] + citrate [mitochondrion]. AKG transporter, mitochonrial (reversible), encoded by YHM2.
- 2-oxoglutarate [cytoplasm] -> 2-oxoglutarate [nucleus]. 2-oxoglutarate transport, no gene assigned.
- 2-oxoglutarate [nucleus] -> 2-oxoglutarate [cytoplasm]. 2-oxoglutarate transport (reversible), no gene assigned.
- 2-oxoglutarate [cytoplasm] -> 2-oxoglutarate [peroxisome]. AKG transporter, peroxisome, no gene assigned.
- 2-oxoglutarate [peroxisome] -> 2-oxoglutarate [cytoplasm]. AKG transporter, peroxisome (reversible), no gene assigned.
- (S)-malate [extracellular] + 2-oxoglutarate [cytoplasm] -> (S)-malate [cytoplasm] + 2-oxoglutarate [extracellular]. alpha-ketoglutarate/malate transporter, no gene assigned.
- (S)-malate [cytoplasm] + 2-oxoglutarate [extracellular] -> (S)-malate [extracellular] + 2-oxoglutarate [cytoplasm]. alpha-ketoglutarate/malate transporter (reversible), no gene assigned.
- (S)-malate [extracellular] -> (S)-malate [cytoplasm]. L-malate transport, no gene assigned.
- (S)-malate [cytoplasm] -> (S)-malate [extracellular]. L-malate transport (reversible), no gene assigned.
- (S)-malate [cytoplasm] + oxaloacetate [peroxisome] -> (S)-malate [peroxisome] + oxaloacetate [cytoplasm]. malate/oxaloacetate shuttle (reversible), no gene assigned.
- (S)-malate [peroxisome] + citrate [cytoplasm] -> (S)-malate [cytoplasm] + citrate [peroxisome]. citrate/malate antiport (reversible), no gene assigned.
- H+ [cytoplasm] + oxaloacetate [cytoplasm] -> H+ [mitochondrion] + oxaloacetate [mitochondrion]. oxaloacetate transport, encoded by OAC1.
- oxaloacetate [cytoplasm] -> oxaloacetate [extracellular]. oxaloacetate transport, no gene assigned.
- oxaloacetate [extracellular] -> oxaloacetate [cytoplasm]. oxaloacetate transport (reversible), no gene assigned.
- glyoxylate + oxaloacetate -> 3-oxalomalate(3-) in the cytoplasm. 3-oxalomalate glyoxylate-lyase (oxaloacetate-forming) (reversible) (EC 4.1.3.13), no gene assigned.
- 3-oxalomalate(3-) -> glyoxylate + oxaloacetate in the cytoplasm. 3-oxalomalate glyoxylate-lyase (oxaloacetate-forming) (EC 4.1.3.13), no gene assigned.
- glyoxylate [cytoplasm] -> glyoxylate [extracellular]. glyoxylate transport, encoded by AQR1.
- glyoxylate [extracellular] -> glyoxylate [cytoplasm]. glyoxylate transport (reversible), encoded by AQR1.
- glyoxylate [cytoplasm] -> glyoxylate [peroxisome]. glyoxylate transport, no gene assigned.
- glyoxylate [peroxisome] -> glyoxylate [cytoplasm]. glyoxylate transport (reversible), no gene assigned.
- glyoxylate + H2O + propionyl-CoA -> coenzyme A + H+ + (2R,3S)-3-methylmalate in the cytoplasm. malate/beta-methylmalate synthase (EC 2.3.3.-), no gene assigned.
- NAD + (2R,3S)-3-methylmalate -> 2-oxobutanoate + carbon dioxide + NADH in the cytoplasm. (2R,3S)-3-methylmalate:NAD+ oxidoreductase (EC 1.1.1.-, 1.1.1.85), no gene assigned.
- 2-oxobutanoate [cytoplasm] -> 2-oxobutanoate [mitochondrion]. 2-oxobutanoate transporter, no gene assigned.
- 2-oxobutanoate [mitochondrion] -> 2-oxobutanoate [cytoplasm]. 2-oxobutanoate transporter (reversible), no gene assigned.
- 2-oxobutanoate + ammonium + H+ + succinate + 2.2957e-06 prot_Q04533 -> H2O + O-succinyl-L-homoserine in the cytoplasm. O-Succinyl-L-homoserine succinate-lyase (deaminating; 2-oxobutanoate-forming) (reversible) (No1), encoded by YML082W.
- H2O + O-succinyl-L-homoserine + 2.2957e-06 prot_Q04533 -> 2-oxobutanoate + ammonium + H+ + succinate in the cytoplasm. O-Succinyl-L-homoserine succinate-lyase (deaminating; 2-oxobutanoate-forming) (No1), encoded by YML082W.
- phosphate [mitochondrion] + succinate [cytoplasm] -> phosphate [cytoplasm] + succinate [mitochondrion]. succinate transport, encoded by DIC1.
- NAD [mitochondrion] + succinate [mitochondrion] + 4.2215e-07 prot_P21375 [cytoplasm] -> fumarate [mitochondrion] + H+ [mitochondrion] + NADH [mitochondrion]. succinate:NAD+ oxidoreductase (No1), encoded by OSM1.
- fumarate [mitochondrion] + succinate [cytoplasm] -> fumarate [cytoplasm] + succinate [mitochondrion]. succinate-fumarate transport, encoded by SFC1.
- fumarate [cytoplasm] -> fumarate [extracellular]. formate transport (reversible), no gene assigned.
- fumarate [extracellular] -> fumarate [cytoplasm]. formate transport, no gene assigned.
- FADH2 + fumarate + 4.2215e-07 prot_P21375 -> FAD + succinate in the cytoplasm. soluble fumarate reductase (No1), encoded by OSM1.
- succinate [cytoplasm] -> succinate [extracellular]. succinate transport (reversible), no gene assigned.
- succinate [extracellular] -> succinate [cytoplasm]. succinate transport, no gene assigned.
- FAD + succinate + 4.2215e-07 prot_P21375 -> FADH2 + fumarate in the cytoplasm. soluble fumarate reductase (reversible) (No1), encoded by OSM1.
- FMNH2 + fumarate + 4.2215e-07 prot_P21375 -> FMN + succinate in the cytoplasm. fumarate reductase (FMN) (No1), encoded by OSM1.
- FMN + H2O + 6.7999e-09 prot_P52290 -> phosphate + riboflavin in the cytoplasm. riboflavin-5-phosphate phosphohydrolase (No1), encoded by DIA3.
- riboflavin [cytoplasm] -> riboflavin [mitochondrion]. riboflavin transport, no gene assigned.
- phosphate + riboflavin + 6.7999e-09 prot_P52290 -> FMN + H2O in the cytoplasm. riboflavin-5-phosphate phosphohydrolase (reversible) (No1), encoded by DIA3.
- FMN + succinate + 4.2215e-07 prot_P21375 -> FMNH2 + fumarate in the cytoplasm. fumarate reductase (FMN) (reversible) (No1), encoded by OSM1.
- FMNH2 + oxygen + 2-hydroxyethane-1-sulfonate -> FMN + glycolaldehyde + H+ + H2O + sulphite in the cytoplasm. FMNH2-dependent alkanesulfonate monooxygenase (EC 1.14.14.5), no gene assigned.
- glycolaldehyde [cytoplasm] -> glycolaldehyde [mitochondrion]. glycoaldehyde transport, no gene assigned.
- glycolaldehyde [mitochondrion] -> glycolaldehyde [cytoplasm]. glycoaldehyde transport (reversible), no gene assigned.
- glycolaldehyde [cytoplasm] -> glycolaldehyde [extracellular]. glycoaldehyde transport (reversible), no gene assigned.
- glycolaldehyde [extracellular] -> glycolaldehyde [cytoplasm]. glycoaldehyde transport, no gene assigned.
- sulphite [cytoplasm] -> sulphite [mitochondrion]. sulphite transport, no gene assigned.
- sulphite [mitochondrion] -> sulphite [cytoplasm]. sulphite transport (reversible), no gene assigned.
- H+ + sulphite + thiocyanate -> pmet_r_4326_REV in the mitochondrion. thiosulfate:cyanide sulfurtranserase (reversible) (arm), encoded by TUM1 or RDL2.
- 6.9444e-07 prot_Q08686 [cytoplasm] + pmet_r_4326_REV [mitochondrion] -> hydrogen cyanide [mitochondrion] + thiosulfate [mitochondrion]. thiosulfate:cyanide sulfurtranserase (reversible) (No1), encoded by TUM1.
- hydrogen cyanide + thiosulfate -> pmet_r_4326 in the mitochondrion. thiosulfate:cyanide sulfurtranserase (arm), encoded by TUM1 or RDL2.
- pmet_r_4326 [mitochondrion] + 6.9444e-07 prot_Q08686 [cytoplasm] -> H+ [mitochondrion] + sulphite [mitochondrion] + thiocyanate [mitochondrion]. thiosulfate:cyanide sulfurtranserase (No1), encoded by TUM1.
- pmet_r_4326 [mitochondrion] + 6.9444e-07 prot_Q08742 [cytoplasm] -> H+ [mitochondrion] + sulphite [mitochondrion] + thiocyanate [mitochondrion]. thiosulfate:cyanide sulfurtranserase (No2), encoded by RDL2.
- thiosulfate [mitochondrion] -> thiosulfate [cytoplasm]. thiosulfate transport (reversible), no gene assigned.
- thiosulfate [cytoplasm] -> thiosulfate [mitochondrion]. thiosulfate transport, no gene assigned.
- 2 ferrocytochrome c [mitochondrion] + 2 thiosulfate [cytoplasm] -> 2 ferricytochrome c [mitochondrion] + tetrathionate [cytoplasm]. thiosulfate:ferricytochrome-c oxidoreductase (reversible) (EC 1.8.2.2), no gene assigned.
- 2 ferricytochrome c [mitochondrion] + tetrathionate [cytoplasm] -> 2 ferrocytochrome c [mitochondrion] + 2 thiosulfate [cytoplasm]. thiosulfate:ferricytochrome-c oxidoreductase (EC 1.8.2.2), no gene assigned.
- ferrocytochrome c + 1.266 H+ + 0.25 oxygen -> pmet_r_0438 in the mitochondrion. ferrocytochrome-c:oxygen oxidoreductase (arm), encoded by (COX1 and COX2 and COX3 and COX9 and CYC7 and COX4 and COX13 and COX6 and COX5A and RIC1 and COX8 and COX7) or (COX1 and COX2 and COX3 and COX9 and COX23 and COX20 and COX18 and YCR087C-A and COX11 and COX19).
- 2.3148e-05 prot_P00045 [cytoplasm] + pmet_r_0438 [mitochondrion] + 2.3148e-05 prot_P00401 [cytoplasm] + 2.3148e-05 prot_P00410 [cytoplasm] + 2.3148e-05 prot_P00420 [cytoplasm] + 2.3148e-05 prot_P00424 [cytoplasm] + 2.3148e-05 prot_P00427 [cytoplasm] + 2.3148e-05 prot_P04037 [cytoplasm] + 2.3148e-05 prot_P04039 [cytoplasm] + 2.3148e-05 prot_P07255 [cytoplasm] + 2.3148e-05 prot_P10174 [cytoplasm] + 2.3148e-05 prot_P32799 [cytoplasm] + 2.3148e-05 prot_P40395 [cytoplasm] -> ferricytochrome c [mitochondrion] + 0.633 H+ [cytoplasm] + 0.5 H2O [mitochondrion]. ferrocytochrome-c:oxygen oxidoreductase (No1), encoded by COX1 and COX2 and COX3 and COX9 and CYC7 and COX4 and COX13 and COX6 and COX5A and RIC1 and COX8 and COX7.
- 2 ferricytochrome c [mitochondrion] + 1.266 H+ [mitochondrion] + ubiquinol-6 [mitochondrion] + 3.0226e-07 prot_P00045 [cytoplasm] + 3.0226e-07 prot_P00127 [cytoplasm] + 3.0226e-07 prot_P00128 [cytoplasm] + 3.0226e-07 prot_P07143 [cytoplasm] + 3.0226e-07 prot_P07256 [cytoplasm] + 3.0226e-07 prot_P07257 [cytoplasm] + 3.0226e-07 prot_P08067 [cytoplasm] + 3.0226e-07 prot_P08525 [cytoplasm] + 3.0226e-07 prot_P22289 [cytoplasm] + 3.0226e-07 prot_P37299 [cytoplasm] + 3.0226e-07 prot_Q9ZZW7 [cytoplasm] -> 2 ferrocytochrome c [mitochondrion] + 2.532 H+ [cytoplasm] + ubiquinone-6 [mitochondrion]. ubiquinol:ferricytochrome c reductase (No1), encoded by BI3 and COR1 and QCR7 and RIP1 and CYC7 and QCR6 and QCR9 and QCR10 and QCR8 and CYT1 and QCR2.
- pmet_r_0438 [mitochondrion] + 2.3148e-05 prot_P00401 [cytoplasm] + 2.3148e-05 prot_P00410 [cytoplasm] + 2.3148e-05 prot_P00420 [cytoplasm] + 2.3148e-05 prot_P07255 [cytoplasm] + 2.3148e-05 prot_P19516 [cytoplasm] + 2.3148e-05 prot_P37263 [cytoplasm] + 2.3148e-05 prot_P38824 [cytoplasm] + 2.3148e-05 prot_P53239 [cytoplasm] + 2.3148e-05 prot_Q04935 [cytoplasm] + 2.3148e-05 prot_Q3E731 [cytoplasm] -> ferricytochrome c [mitochondrion] + 0.633 H+ [cytoplasm] + 0.5 H2O [mitochondrion]. ferrocytochrome-c:oxygen oxidoreductase (No2), encoded by COX1 and COX2 and COX3 and COX9 and COX23 and COX20 and COX18 and YCR087C-A and COX11 and COX19.
- thiosulfate [cytoplasm] -> thiosulfate [extracellular]. thiosulfate transport (reversible), no gene assigned.
- thiosulfate [extracellular] -> thiosulfate [cytoplasm]. thiosulfate transport, no gene assigned.
- tetrathionate [cytoplasm] -> tetrathionate [extracellular]. etrathionate transport via diffusion (reversible), no gene assigned.
- tetrathionate [extracellular] -> tetrathionate [cytoplasm]. etrathionate transport via diffusion, no gene assigned.
- 6.9444e-07 prot_Q08742 [cytoplasm] + pmet_r_4326_REV [mitochondrion] -> hydrogen cyanide [mitochondrion] + thiosulfate [mitochondrion]. thiosulfate:cyanide sulfurtranserase (reversible) (No2), encoded by RDL2.
- L-homocysteine + succinate + 2.2957e-06 prot_Q04533 -> hydrogen sulfide + O-succinyl-L-homoserine in the cytoplasm. O4-succinyl-L-homoserine:hydrogen sulfide S-(3-amino-3-carboxypropyl)transferase; O-succinyl-L-homoserine succinate-lyase (adding hydrogen sulfide) (reversible) (No1), encoded by YML082W.
- hydrogen sulfide + 2 oxygen -> H+ + sulphate in the cytoplasm. Hydrogen sulfide oxidation, no gene assigned.
- sulphate [cytoplasm] -> sulphate [endoplasmic reticulum]. Putative sulfate transporter YPR003C, encoded by YPR003C.
- sulphate [endoplasmic reticulum] -> sulphate [cytoplasm]. Putative sulfate transporter YPR003C (reversible), encoded by YPR003C.
- 3.04e-05 iron(2+) + 0.00363 potassium + 0.00397 sodium + 0.02 sulphate + 0.00129 chloride + 0.00273 Mn(2+) + 0.000748 Zn(2+) + 0.000217 Ca(2+) + 0.00124254 Mg(2+) + 0.000659 Cu2(+) -> ion in the cytoplasm. ion pseudoreaction, no gene assigned.
- hydrogen sulfide [cytoplasm] -> hydrogen sulfide [mitochondrion]. hydrogen sulfide transport, no gene assigned.
- hydrogen sulfide [mitochondrion] -> hydrogen sulfide [cytoplasm]. hydrogen sulfide transport (reversible), no gene assigned.
- hydrogen sulfide + O-succinyl-L-homoserine + 2.2957e-06 prot_Q04533 -> L-homocysteine + succinate in the cytoplasm. O4-succinyl-L-homoserine:hydrogen sulfide S-(3-amino-3-carboxypropyl)transferase; O-succinyl-L-homoserine succinate-lyase (adding hydrogen sulfide) (No1), encoded by YML082W.
- O-acetyl-L-serine [mitochondrion] + hydrogen sulfide [mitochondrion] + 1.1973e-06 prot_P53206 [cytoplasm] -> acetate [mitochondrion] + L-cysteine [mitochondrion]. O3-acetyl-L-serine:hydrogen-sulfide 2-amino-2-carboxyethyltransferase; O3-acetyl-L-serine acetate-lyase (adding hydrogen sulfide) (No1), encoded by MCY1.
- acetate [mitochondrion] + L-cysteine [mitochondrion] + 1.2801e-07 prot_P53206 [cytoplasm] -> O-acetyl-L-serine [mitochondrion] + hydrogen sulfide [mitochondrion]. O3-acetyl-L-serine:hydrogen-sulfide 2-amino-2-carboxyethyltransferase; O3-acetyl-L-serine acetate-lyase (adding hydrogen sulfide) (reversible) (No1), encoded by MCY1.
- O-acetyl-L-serine [mitochondrion] -> O-acetyl-L-serine [cytoplasm]. O-acetyl-L-serine transport (reversible), no gene assigned.
- O-acetyl-L-serine [cytoplasm] -> O-acetyl-L-serine [mitochondrion]. O-acetyl-L-serine transport, no gene assigned.
- (sulfur carrier)-H [mitochondrion] + L-cysteine [mitochondrion] + 0.00027503 prot_P25374 [cytoplasm] -> L-alanine [mitochondrion] + (sulfur carrier)-SH [mitochondrion]. L-cysteine:sulfur-acceptor sulfurtransferase (No1), encoded by NFS1.
- L-alanine [mitochondrion] -> L-alanine [cytoplasm]. L-alanine transport, no gene assigned.
- H+ [cytoplasm] + L-alanine [cytoplasm] -> H+ [extracellular] + L-alanine [extracellular]. L-alanine transport (reversible), encoded by GNP1 or PUT4 or DIP5.
- H+ [extracellular] + L-alanine [extracellular] -> H+ [cytoplasm] + L-alanine [cytoplasm]. L-alanine transport, encoded by GNP1 or PUT4 or DIP5.
- 2-oxoglutarate + L-alanine + 1.634e-06 prot_P52893 -> L-glutamate + pyruvate in the cytoplasm. L-Alanine:2-oxoglutarate aminotransferase (No1), encoded by ALT1.
- H+ [cytoplasm] + L-glutamate [cytoplasm] -> H+ [extracellular] + L-glutamate [extracellular]. L-glutamate transport (reversible), encoded by GNP1 or DIP5.
- H+ [extracellular] + L-glutamate [extracellular] -> H+ [cytoplasm] + L-glutamate [cytoplasm]. L-glutamate transport, encoded by GNP1 or DIP5.